spermine biosynthesis

Organism: Musa acuminata
Source: BananaCyc enzyme list, placed on PMN pathways by enzyme name (computationally predicted pathway/genome database)

Steps:
1. S-adenosyl-L-methionine + H+ => S-adenosyl 3-(methylsulfanyl)propylamine + CO2 (EC 4.1.1.50; SAMDECARB-RXN)
   enzyme: S-adenosylmethionine decarboxylase, encoded by MA05_G26570, MA06_G05530, MA11_G24410, MA03_G24060, MA07_G20920, MA03_G04640, MA09_G13000, MA09_G17830
2. spermidine + S-adenosyl 3-(methylsulfanyl)propylamine => H+ + spermine + S-methyl-5'-thioadenosine (EC 2.5.1.22; SPERMINE-SYNTHASE-RXN)
   enzyme: spermine synthase, encoded by MA04_G15720, MA08_G25800

Genes (10): MA05_G26570, MA06_G05530, MA11_G24410, MA03_G24060, MA07_G20920, MA03_G04640, MA09_G13000, MA09_G17830, MA04_G15720, MA08_G25800

Identifier: ARGSPECAT-PWY
Pathway class: Amide, Amidine, Amine, and Polyamine Biosynthesis
Part of: superpathway of polyamine biosynthesis
Linked pathways: spermine -> β-alanine biosynthesis; S-adenosyl-L-methionine -> S-adenosyl-L-methionine biosynthesis; spermidine -> spermidine biosynthesis I
Evidence in the reference record: experimental
References: PMID 3157043, 9573363

Summary (from the reference record of this pathway):
General Information: The polyamines (the most common of which are putrescine, spermidine and spermine) are a group of positively charged organic polycations that are involved in many biological processes, including binding to nucleic acids, stabilizing membranes, and stimulating several enzymes. In plants, polyamines have been involved in senescence and morphogenesis [PMID 11537482]. Their specific molecular functions in vivo are however not yet fully understood. putrescine and spermidine are found in all life forms, and spermine is found mostly in eukaryotes. spermine is formed by the addition of a propylamine moiety to spermidine, catalyzed by an aminopropyltransferase termed spermine synthase. The propylamine group is transferred from S-adenosyl 3-(methylthio)propylamine, which is produced by the action of the pyruvoyl-containing enzyme adenosylmethionine decarboxylase. The other product of the aminopropyltransferase reaction is S-methyl-5'-thioadenosine (MTA), which is recycled back to L-methionine.
